Organism: Polaromonas naphthalenivorans CJ2. Proteins placed by automatic annotation (unreviewed entries).

Sub-pathway: pyridoxine 5'-phosphate from D-erythrose 4-phosphate
Step 5 of 5: pyridoxine 5'-phosphate synthase (EC 2.6.99.2). Genes: pdxJ (Pnap_3058, A1VRS9)
  3-amino-2-oxopropyl phosphate + 1-deoxy-D-xylulose 5-phosphate = pyridoxine 5'-phosphate + phosphate + 2 H2O + H(+) [RHEA:15265]

Pathway: pyridoxine 5'-phosphate biosynthesis (cofactor biosynthesis) in Polaromonas naphthalenivorans CJ2.
